A KEGG organism pathway
Organism: Geobacter sp. M21 (Prokaryotes > Bacteria > Thermodesulfobacteriota > Geobacter)
Projected from a reference pathway through KEGG orthologs, so not all of it need apply to this organism.

Reaction sequence 1:
Step 1: L-Glutamate => L-Glutamyl 5-phosphate. ATP + L-Glutamate <=> ADP + L-Glutamyl 5-phosphate (R00239, EC 2.7.2.11). Catalysed by glutamate 5-kinase: GM21_3863.
Step 2: L-Glutamyl 5-phosphate => L-Glutamate 5-semialdehyde. L-Glutamate 5-semialdehyde + Orthophosphate + NADP+ <=> L-Glutamyl 5-phosphate + NADPH + H+ (R03313, EC 1.2.1.41). Catalysed by glutamate-5-semialdehyde dehydrogenase: GM21_3862.
Step 3: L-Glutamate 5-semialdehyde <=> (S)-1-Pyrroline-5-carboxylate. L-Glutamate 5-semialdehyde <=> (S)-1-Pyrroline-5-carboxylate + H2O (R03314). Non-enzymatic.
Step 4: (S)-1-Pyrroline-5-carboxylate <=> L-Proline. L-Proline + NADP+ <=> (S)-1-Pyrroline-5-carboxylate + NADPH + H+ (R01251, EC 1.5.1.2). Catalysed by pyrroline-5-carboxylate reductase: GM21_0863.

Reaction sequence 2:
Step 1: L-Proline => (S)-1-Pyrroline-5-carboxylate. L-Proline + Quinone <=> (S)-1-Pyrroline-5-carboxylate + Hydroquinone (R01253, EC 1.5.5.2). Catalysed by RHH-type transcriptional regulator, proline utilization regulon repressor / proline dehydrogenase / delta 1-pyrroline-5-carboxylate dehydrogenase: GM21_1806.
Step 2: (S)-1-Pyrroline-5-carboxylate <=> L-Glutamate 5-semialdehyde. L-Glutamate 5-semialdehyde <=> (S)-1-Pyrroline-5-carboxylate + H2O (R03314). Non-enzymatic.
Step 3: L-Glutamate 5-semialdehyde => L-Glutamate. L-Glutamate 5-semialdehyde + NADP+ + H2O <=> L-Glutamate + NADPH + H+ (R13148, EC 1.2.1.88). Catalysed by RHH-type transcriptional regulator, proline utilization regulon repressor / proline dehydrogenase / delta 1-pyrroline-5-carboxylate dehydrogenase: GM21_1806.

Further reactions:
L-Arginine => Agmatine. L-Arginine <=> Agmatine + CO2 (R00566, EC 4.1.1.19). Catalysed by arginine decarboxylase: GM21_1309.
(S)-1-Pyrroline-5-carboxylate <=> L-Proline. L-Proline + NAD+ <=> (S)-1-Pyrroline-5-carboxylate + NADH + H+ (R01248, EC 1.5.1.2). Catalysed by pyrroline-5-carboxylate reductase: GM21_0863.
L-Arginine => L-Ornithine. L-Arginine + H2O <=> L-Ornithine + Urea (R00551, EC 3.5.3.1). Catalysed by arginase: GM21_2324.
Agmatine => N-Carbamoylputrescine. Agmatine + H2O <=> N-Carbamoylputrescine + Ammonia (R01416, EC 3.5.3.12). Catalysed by agmatine deiminase: GM21_1746.
N-Carbamoylputrescine => Putrescine. N-Carbamoylputrescine + H2O <=> Putrescine + CO2 + Ammonia (R01152, EC 3.5.1.53). Catalysed by N-carbamoylputrescine amidase: GM21_1745.
Agmatine => N1-[(S)-3-amino-3-carboxypropyl]agmatine. N1-[(S)-3-amino-3-carboxypropyl]agmatine + NADP+ + H2O <=> Agmatine + L-Aspartate 4-semialdehyde + NADPH + H+ (R13291, EC 1.5.1.55). Catalysed by carboxyaminopropylagmatine dehydrogenase: GM21_1307.
N1-[(S)-3-amino-3-carboxypropyl]agmatine => N1-(3-Aminopropyl)agmatine. N1-[(S)-3-amino-3-carboxypropyl]agmatine <=> N1-(3-Aminopropyl)agmatine + CO2 (R13284, EC 4.1.1.127). Catalysed by carboxyaminopropylagmatine decarboxylase: GM21_1308.
Creatinine <=> Creatine. Creatinine + H2O <=> Creatine (R01884, EC 3.5.2.10). Catalysed by creatinine amidohydrolase: GM21_2078.
L-Glutamate 5-semialdehyde => L-Glutamate. L-Glutamate 5-semialdehyde + NAD+ + H2O <=> L-Glutamate + NADH + H+ (R00245, EC 1.2.1.88). Catalysed by RHH-type transcriptional regulator, proline utilization regulon repressor / proline dehydrogenase / delta 1-pyrroline-5-carboxylate dehydrogenase: GM21_1806.
(S)-1-Pyrroline-5-carboxylate => L-Glutamate. (S)-1-Pyrroline-5-carboxylate + NAD+ + 2 H2O <=> L-Glutamate + NADH + H+ (R00707, EC 1.2.1.88). Catalysed by RHH-type transcriptional regulator, proline utilization regulon repressor / proline dehydrogenase / delta 1-pyrroline-5-carboxylate dehydrogenase: GM21_1806.
L-1-Pyrroline-3-hydroxy-5-carboxylate => Hydroxyproline. Hydroxyproline + NAD+ <=> L-1-Pyrroline-3-hydroxy-5-carboxylate + NADH + H+ (R03291, EC 1.5.1.2). Catalysed by pyrroline-5-carboxylate reductase: GM21_0863.
L-1-Pyrroline-3-hydroxy-5-carboxylate => Hydroxyproline. Hydroxyproline + NADP+ <=> L-1-Pyrroline-3-hydroxy-5-carboxylate + NADPH + H+ (R03293, EC 1.5.1.2). Catalysed by pyrroline-5-carboxylate reductase: GM21_0863.
L-4-Hydroxyglutamate semialdehyde => L-erythro-4-Hydroxyglutamate. L-erythro-4-Hydroxyglutamate + NADH + H+ <=> L-4-Hydroxyglutamate semialdehyde + NAD+ + H2O (R05051, EC 1.2.1.88). Catalysed by RHH-type transcriptional regulator, proline utilization regulon repressor / proline dehydrogenase / delta 1-pyrroline-5-carboxylate dehydrogenase: GM21_1806.
L-erythro-4-Hydroxyglutamate => (4R)-4-Hydroxy-2-oxoglutarate. L-erythro-4-Hydroxyglutamate + 2-Oxoglutarate <=> (4R)-4-Hydroxy-2-oxoglutarate + L-Glutamate (R05052, EC 2.6.1.1). Catalysed by aspartate aminotransferase: GM21_0961.
L-1-Pyrroline-3-hydroxy-5-carboxylate => L-erythro-4-Hydroxyglutamate. L-1-Pyrroline-3-hydroxy-5-carboxylate + NAD+ + 2 H2O <=> L-erythro-4-Hydroxyglutamate + NADH + H+ (R04444, EC 1.2.1.88). Catalysed by RHH-type transcriptional regulator, proline utilization regulon repressor / proline dehydrogenase / delta 1-pyrroline-5-carboxylate dehydrogenase: GM21_1806.
L-1-Pyrroline-3-hydroxy-5-carboxylate => L-erythro-4-Hydroxyglutamate. L-1-Pyrroline-3-hydroxy-5-carboxylate + NADP+ + 2 H2O <=> L-erythro-4-Hydroxyglutamate + NADPH + H+ (R04445, EC 1.2.1.88). Catalysed by RHH-type transcriptional regulator, proline utilization regulon repressor / proline dehydrogenase / delta 1-pyrroline-5-carboxylate dehydrogenase: GM21_1806.

Other genes on the map:
GM21_2325: conserved hypothetical protein [K28013; EC 4.3.1.12]

Name of this pathway: Arginine and proline metabolism - Geobacter sp. M21
KEGG pathway gem00330
Class: Metabolism > Amino acid metabolism

Modules complete in this genome:
Proline biosynthesis, glutamate => proline (M00015)
Proline degradation, proline => glutamate (M00970)
